NAD(+) biosynthesis in Mucilaginibacter pallidiroseus

Class: Cofactor biosynthesis. Proteins placed by automatic annotation (unreviewed entries).

Sub-pathway: iminoaspartate from L-aspartate (oxidase route)
Step 1 of 1: L-aspartate oxidase (EC 1.4.3.16). Genes: nadB (FPZ43_08370, A0A563UEX3)
  L-aspartate + O2 = iminosuccinate + H2O2 [RHEA:25876]

Sub-pathway: quinolinate from L-kynurenine
Step 2 of 3: kynureninase (EC 3.7.1.3). Genes: kynU (FPZ43_02000, A0A563UIZ5)
  L-kynurenine + H2O = anthranilate + L-alanine + H(+) [RHEA:16813]
  3-hydroxy-L-kynurenine + H2O = 3-hydroxyanthranilate + L-alanine + H(+) [RHEA:25143]

Sub-pathway: quinolinate from iminoaspartate
Step 1 of 1: quinolinate synthase (EC 2.5.1.72). Genes: nadA (FPZ43_08375, A0A563UER1)
  iminosuccinate + dihydroxyacetone phosphate = quinolinate + phosphate + 2 H2O + H(+) [RHEA:25888]

Sub-pathway: nicotinate D-ribonucleotide from quinolinate
Step 1 of 1: nicotinate-nucleotide diphosphorylase (carboxylating) (EC 2.4.2.19). Genes: nadC (FPZ43_13350, A0A563U839)
  nicotinate beta-D-ribonucleotide + CO2 + diphosphate = quinolinate + 5-phospho-alpha-D-ribose 1-diphosphate + 2 H(+) [RHEA:12733]

Sub-pathway: deamido-NAD(+) from nicotinate D-ribonucleotide
Step 1 of 1: nicotinate-nucleotide adenylyltransferase (EC 2.7.7.18). Genes: nadD (FPZ43_05450, A0A563UGA8)
  nicotinate beta-D-ribonucleotide + ATP + H(+) = deamido-NAD(+) + diphosphate [RHEA:22860]

Sub-pathway: NAD(+) from deamido-NAD(+) (L-Gln route)
Step 1 of 1: NAD(+) synthase (glutamine-hydrolyzing) (EC 6.3.5.1). Genes: nadE (FPZ43_12905, A0A563U7P8)
  deamido-NAD(+) + L-glutamine + ATP + H2O = L-glutamate + AMP + diphosphate + NAD(+) + H(+) [RHEA:24384]
